Organism: Amborella trichopoda
Source: MapMan bin assignment (PLAZA 5.0)

Subgroup 1 (4):
ATR0745G011, ATR0561G039, ATR0618G069, ATR0665G213

MapMan bin: Lipid metabolism > lipid degradation > phospholipase activities > phospholipase C activities
Identifier: 5.7.2.3
Parent bin: Lipid metabolism > lipid degradation > phospholipase activities
Child terms with annotated genes: Lipid metabolism > lipid degradation > phospholipase activities > phospholipase C activities > phospholipase C (nPLC) (4)
